Isopentenyl diphosphate biosynthesis via DXP pathway in Bacteroides faecium

Class: Isoprenoid biosynthesis. Proteins placed by automatic annotation (unreviewed entries).

Sub-pathway: isopentenyl diphosphate from 1-deoxy-D-xylulose 5-phosphate
Step 1 of 6: 1-deoxy-D-xylulose-5-phosphate reductoisomerase (EC 1.1.1.267). Genes: dxr (BacF7301_25100, A0A6H0KXN8)
  2-C-methyl-D-erythritol 4-phosphate + NADP(+) = 1-deoxy-D-xylulose 5-phosphate + NADPH + H(+) [RHEA:13717]
Step 2 of 6: 2-C-methyl-D-erythritol 4-phosphate cytidylyltransferase (EC 2.7.7.60). Genes: ispD (BacF7301_09315, A0A6H0KMC1)
  2-C-methyl-D-erythritol 4-phosphate + CTP + H(+) = 4-CDP-2-C-methyl-D-erythritol + diphosphate [RHEA:13429]
Step 3 of 6: 4-(cytidine 5'-diphospho)-2-C-methyl-D-erythritol kinase (EC 2.7.1.148). Genes: ispE (BacF7301_19805, A0A6H0KSX4)
  4-CDP-2-C-methyl-D-erythritol + ATP = 4-CDP-2-C-methyl-D-erythritol 2-phosphate + ADP + H(+) [RHEA:18437]
Step 4 of 6: 2-C-methyl-D-erythritol 2,4-cyclodiphosphate synthase (EC 4.6.1.12). Genes: ispF (BacF7301_08755, A0A6H0KMG7)
  4-CDP-2-C-methyl-D-erythritol 2-phosphate = 2-C-methyl-D-erythritol 2,4-cyclic diphosphate + CMP [RHEA:23864]
Step 5 of 6: (E)-4-hydroxy-3-methylbut-2-enyl-diphosphate synthase (flavodoxin) (EC 1.17.7.3); (E)-4-hydroxy-3-methylbut-2-enyl-diphosphate synthase (ferredoxin) (EC 1.17.7.1). Genes: ispG (BacF7301_01555, A0A6H0KHM5)
  (2E)-4-hydroxy-3-methylbut-2-enyl diphosphate + oxidized [flavodoxin] + H2O + 2 H(+) = 2-C-methyl-D-erythritol 2,4-cyclic diphosphate + reduced [flavodoxin] [RHEA:43604]
  (2E)-4-hydroxy-3-methylbut-2-enyl diphosphate + 2 oxidized [2Fe-2S]-[ferredoxin] + H2O = 2-C-methyl-D-erythritol 2,4-cyclic diphosphate + 2 reduced [2Fe-2S]-[ferredoxin] + H(+) [RHEA:26119]
Step 6 of 6: 4-hydroxy-3-methylbut-2-enyl diphosphate reductase (EC 1.17.7.4). Genes: ispH (BacF7301_25335, A0A6H0KVU8)
  isopentenyl diphosphate + 2 oxidized [2Fe-2S]-[ferredoxin] + H2O = (2E)-4-hydroxy-3-methylbut-2-enyl diphosphate + 2 reduced [2Fe-2S]-[ferredoxin] + 2 H(+) [RHEA:24488]
  dimethylallyl diphosphate + 2 oxidized [2Fe-2S]-[ferredoxin] + H2O = (2E)-4-hydroxy-3-methylbut-2-enyl diphosphate + 2 reduced [2Fe-2S]-[ferredoxin] + 2 H(+) [RHEA:24825]
